Organism: Kalanchoe fedtschenkoi
Source: KfedtschenkoiCyc enzyme list, placed on PMN pathways by enzyme name (computationally predicted pathway/genome database)

Reaction steps:
1. NADH + H2O => (R)-NADHX (spontaneous)
2. (R)-NADHX => (S)-NADHX (EC 5.1.99.6)
   enzyme: NADHX epimerase, encoded by Kaladp0008s0849, Kaladp0011s1294
3. NADH + H2O => (S)-NADHX (spontaneous)
4. ATP + (S)-NADHX => H+ + phosphate + NADH + ADP (EC 4.2.1.93)
   enzyme: ATP-dependent NADH-hydrate dehydratase, encoded by Kaladp0055s0560
   follows step 2

Genes (3): Kaladp0008s0849, Kaladp0011s1294, Kaladp0055s0560

This is the pathway NADH repair

Identifier: PWY-6938
Pathway class: Generation of Precursor Metabolites and Energy
Evidence in the reference record: computational

Summary (from the reference record of this pathway):
Studies in the 1950's have shown that glyceraldehyde 3-phosphate dehydrogenase slowly catalyzes the formation of a hydrated form of NADH, called NADHX, from NADH [PMID 13174589]. The equilibrium of this hydration reaction is in favor (100/1) of the hydrated form [PMID 3061454], making the reaction virtually irreversible. In addition, NADHX can be formed spontaneously from NADH under slightly acidic conditions.

NADHX and NADPHX are inhibitors of several dehydrogenases [PMID 9851831] and it is thus important to eliminate them. This is achieved by the enzyme ATP-dependent NAD(P)H-hydrate dehydratase which has been originally described from yeast [Meinhart56]. Upon identification of the yeast enzyme it was found that homologs are found in the overwhelming majority of eukaryotes and prokaryotes. The human and yeast enzymes also accept (S)-NADPHX, with higher maximal activity [PMID 21994945].

Since both (R)-NADHX and (S)-NADHX are formed, but ATP-dependent NAD(P)H-hydrate dehydratase can only accept the S-form, the R form needs to be epimerized to the S-form before it can converted back to NADH. This is achieved by the enzyme NADHX epimerase [PMID 21994945].

While the two enzymes are encoded by two different genes in yeast and humans, in Escherichia coli a single bifunctional protein (encoded by the YjeF gene) is responsible for catalyzing both reactions. However, that protein differs from the eukaryotic proteins by using ADP rather than ATP to drive the dehydration reaction [PMID 21994945].
